Tricarboxylic acid cycle in Gluconobacter kanchanaburiensis NBRC 103587

Class: Carbohydrate metabolism. Proteins placed by automatic annotation (unreviewed entries).

Sub-pathway: (S)-malate from fumarate
Step 1 of 1: fumarate hydratase (EC 4.2.1.2). Genes: fumC2 (GKA01_00410, A0A511B334)
  (S)-malate = fumarate + H2O [RHEA:12460]

Sub-pathway: oxaloacetate from (S)-malate (quinone route)
Step 1 of 1: malate dehydrogenase (quinone) (EC 1.1.5.4). Genes: mqo (GKA01_14020, A0A511B6W5)
  (S)-malate + a quinone = a quinol + oxaloacetate [RHEA:46012]

Sub-pathway: isocitrate from oxaloacetate
Step 1 of 2: citrate synthase (unknown stereospecificity) (EC 2.3.3.16); citrate (Si)-synthase (EC 2.3.3.1). Genes: GKA01_13260 (A0A511B6P3)
  oxaloacetate + acetyl-CoA + H2O = citrate + CoA + H(+) [RHEA:16845]
Step 2 of 2: aconitate hydratase (EC 4.2.1.3); 2-methylisocitrate dehydratase (EC 4.2.1.99). Genes: GKA01_21340 (A0A511BGL0)
  citrate = D-threo-isocitrate [RHEA:10336]
  (2S,3R)-3-hydroxybutane-1,2,3-tricarboxylate = 2-methyl-cis-aconitate + H2O [RHEA:17941]
